Arginine biosynthesis in Apilactobacillus kunkeei DSMZ 12361

Genome GCF_019575995.1 (Bacilli); 11 of 12 orthologous groups present.

- ArgJ, Glutamate N-acetyltransferase (ornithine transacetylase) (COG1364; EC 2.3.1.1;EC 2.3.1.35): K2W83_RS00445 (WP_054449531.1, 396 aa)
- ArgB, N-acetylglutamate kinase (COG0548; EC 2.7.2.8): K2W83_RS00450 (WP_054449532.1, 241 aa)
- ArgC, N-acetyl-gamma-glutamylphosphate reductase (COG0002; EC 1.2.1.38): K2W83_RS00440 (WP_054449530.1, 342 aa)
- ArgD, Acetylornithine aminotransferase (COG0160; EC 2.6.1.11): K2W83_RS07160 (WP_054450945.1, 445 aa)
- ArgD, Acetylornithine aminotransferase (COG4992; EC 2.6.1.11;EC 2.6.1.17): K2W83_RS00455 (WP_054449533.1, 382 aa)
- ArgE, Acetylornithine deacetylase (COG0624; EC 3.5.1.16): K2W83_RS02990 (WP_054449889.1, 471 aa), K2W83_RS05770 (WP_054450503.1, 387 aa)
- CarA, Carbamoylphosphate synthase small subunit (COG0505; EC 6.3.5.5): K2W83_RS00435 (WP_054449668.1, 357 aa), K2W83_RS01070 (WP_054449637.1, 359 aa), K2W83_RS03335 (WP_041152254.1, 357 aa)
- CarB, Carbamoylphosphate synthase large subunit (COG0458; EC 6.3.5.5): K2W83_RS00430 (WP_054449529.1, 1019 aa), K2W83_RS01075 (WP_054449638.1, 1058 aa), K2W83_RS03330 (WP_054449941.1, 833 aa)
- ArgF, Ornithine carbamoyltransferase (COG0078; EC 2.1.3.3): K2W83_RS00460 (WP_054449534.1, 339 aa)
- ArgG, Argininosuccinate synthase (COG0137; EC 6.3.4.5): K2W83_RS07145 (WP_054450939.1, 433 aa)
- ArgH, Argininosuccinate lyase (COG0165; EC 4.3.2.1): K2W83_RS07140 (WP_054450960.1, 466 aa)
Not found in this genome: ArgA (COG1246)
